A KEGG organism pathway
Organism: Luteococcus struthionis OSA5
Derived from the reference map by orthology, which does not show that the pathway is active here.
Only part of this genome's gene assignments is listed here.

[Reactions]
- 6-Methylmercaptopurine => 6-Methylthiopurine 5'-monophosphate ribonucleotide. 6-Methylmercaptopurine + 5-Phospho-alpha-D-ribose 1-diphosphate <=> 6-Methylthiopurine 5'-monophosphate ribonucleotide + Diphosphate (R08238, EC 2.4.2.8). Catalysed by hypoxanthine phosphoribosyltransferase: hpt (ACOAMO_07170).
- Mercaptopurine (INN) => 6-Thioinosine-5'-monophosphate. 6-Mercaptopurine + 5-Phospho-alpha-D-ribose 1-diphosphate <=> 6-Thioinosine-5'-monophosphate + Diphosphate (R08237, EC 2.4.2.8). Catalysed by hypoxanthine phosphoribosyltransferase: hpt.
- Tioguanine (INN) => 6-Thioguanosine monophosphate. Thioguanine + 5-Phospho-alpha-D-ribose 1-diphosphate <=> 6-Thioguanosine monophosphate + Diphosphate (R08245, EC 2.4.2.8). Catalysed by hypoxanthine phosphoribosyltransferase: hpt.

This pathway is Drug metabolism - other enzymes - Luteococcus struthionis OSA5.
KEGG pathway lstr00983
Class: Metabolism > Xenobiotics biodegradation and metabolism
